Pathway: Sphingolipid metabolism - Caulifigura coniformis
KEGG pathway ccos00600
Organism: Caulifigura coniformis (Prokaryotes > Bacteria > Planctomycetota > Caulifigura)
Derived from the reference map by orthology, which does not show that the pathway is active here.
Only part of this genome's gene assignments is listed here.
Class: Metabolism > Lipid metabolism

[Reactions]
Sulfatide => Galactosylceramide. Sulfatide + H2O <=> Galactosylceramide + Sulfate (R04856, EC 3.1.6.1). Catalysed by arylsulfatase: atsA_5 (Pan44_07480), atsA_8 (Pan44_10940), betC_5 (Pan44_13320), atsA_12 (Pan44_17500), atsA_32 (Pan44_46040), atsA_33 (Pan44_46050).
GM4 => Galactosylceramide. Galactosylceramide + N-Acetylneuraminate <=> GM4 + H2O (R04018, EC 3.2.1.18). Catalysed by sialidase-1: nedA_2 (Pan44_40740), nedA_3 (Pan44_48150).
GM3 => Lactosylceramide. Lactosylceramide + N-Acetylneuraminate <=> GM3 + H2O (R03491, EC 3.2.1.18). Catalysed by sialidase-1: nedA_2, nedA_3.
